Organism: Fulvimarina manganoxydans. Proteins placed by automatic annotation (unreviewed entries).

Sub-pathway: phenylpyruvate from prephenate
Step 1 of 1: prephenate dehydratase (EC 4.2.1.51). Genes: SAMN06297251_101212 (A0A1W1YEL7)
  prephenate + H(+) = 3-phenylpyruvate + CO2 + H2O [RHEA:21648]

Pathway: L-phenylalanine biosynthesis (amino-acid biosynthesis) in Fulvimarina manganoxydans.
